One subsystem of Path2Models BMID000000141553, a genome-scale metabolic model of Thioalkalivibrio sp. (strain K90mix): 5 reactions and 3 genes.
The model assigns no subsystems; reactions are grouped by the KEGG pathway of their KEGG reaction, so a group may be only a fragment of its pathway. Arrows are two-way because the pipeline did not curate directions.

- H(+) + S-adenosyl-L-homocysteine + feruloyl-CoA ⇌ S-adenosyl-L-methionine + caffeoyl-CoA in the intracellular. S-Adenosyl-L-methionine:caffeoyl-CoA 3-O-methyltransferase (EC 2.1.1.104), encoded by TK90_0525 or MetaCyc_GH8D_536_MONOMER.
- H(+) + S-adenosyl-L-homocysteine + sinapoyl-CoA(4-) ⇌ S-adenosyl-L-methionine + 5-hydroxy-feruloyl-CoA in the intracellular. S-adenosyl-L-methionine:caffeoyl-CoA 3-O-methyltransferase (EC 2.1.1.104), encoded by TK90_0525.
- 4-hydroxycinnamyl alcohol ⇌ p-hydroxyphenyl lignin in the intracellular. Donor:hydrogen-peroxide oxidoreductase (EC 1.11.1.21, 1.11.1.7), encoded by TK90_2075.
- coniferol ⇌ guaiacyl lignin in the intracellular. Donor:hydrogen-peroxide oxidoreductase (EC 1.11.1.21, 1.11.1.7), encoded by TK90_2075.
- sinapyl alcohol ⇌ syringal lignin in the intracellular. Donor:hydrogen-peroxide oxidoreductase (EC 1.11.1.21, 1.11.1.7), encoded by TK90_2075.

Subsystem: Phenylpropanoid biosynthesis